Organism: Streptococcus pneumoniae D39
Source: SPNE373153Cyc 17.0 (computationally predicted pathway/genome database)

Reaction steps:
1. 2-oxoglutarate + L-alanine <=> L-glutamate + pyruvate (EC 2.6.1.2)
   enzyme: aminotransferase AlaT, encoded by SPD_1791; located in cytoplasm

Genes (1): SPD_1791

This is the pathway alanine degradation III

Identifier: ALANINE-DEG3-PWY
Pathway class: Alanine Degradation
Evidence: computational
